Proteasomal Pup-dependent pathway in Rhodococcus koreensis

Class: Protein degradation. Proteins placed by automatic annotation (unreviewed entries).

Other members. Genes: prcA (SAMN04490239_8644, A0A1H5BDV6), prcB (SAMN04490239_8643, A0A1H5BE95), pup (SAMN04490239_8642, A0A1H5BEE1), pafA (SAMN04490239_8646, A0A1H5BEH8)
